A KEGG organism pathway
Organism: Hoyosella subflava (Prokaryotes > Bacteria > Actinomycetota > Hoyosella)
The steps and any description are KEGG's general ones. This genome's genes are matched to them by orthology.

Reaction sequence 1
(1) Acetyl-CoA => Malonyl-CoA. ATP + Acetyl-CoA + HCO3- <=> ADP + Orthophosphate + Malonyl-CoA (R00742, EC 6.4.1.2). Catalysed by acetyl-CoA/propionyl-CoA/long-chain acyl-CoA carboxylase, biotin carboxylase, biotin carboxyl carrier protein: AS9A_3838; acetyl-CoA/propionyl-CoA carboxylase carboxyl transferase subunit: AS9A_1222.
(2) Malonyl-CoA + Acyl-carrier protein => Malonyl-[acyl-carrier protein]. Malonyl-CoA + Acyl-carrier protein <=> CoA + Malonyl-[acyl-carrier protein] (R01626, EC 2.3.1.39, 2.3.1.-). Catalysed by [acyl-carrier-protein] S-malonyltransferase: fabD (AS9A_1225); fatty acid synthase, bacteria type: AS9A_3620.
(3) Long-chain acyl-CoA + Malonyl-[acyl-carrier protein] => Long-chain 3-oxoacyl-[acyl-carrier protein]. Long-chain acyl-CoA + Malonyl-[acyl-carrier protein] <=> Long-chain 3-oxoacyl-[acyl-carrier protein] + CoA + CO2 (R13257, EC 2.3.1.301). Catalysed by mycobacterial beta-ketoacyl-[acyl-carrier protein] synthase III: fabH (AS9A_2905), fabH3 (AS9A_2908).
(4) From the product of step 2: Long-chain acyl-[acyl-carrier protein] + Malonyl-[acyl-carrier protein] => Long-chain 3-oxoacyl-[acyl-carrier protein]. Long-chain acyl-[acyl-carrier protein] + Malonyl-[acyl-carrier protein] <=> Long-chain 3-oxoacyl-[acyl-carrier protein] + CO2 + Acyl-carrier protein (R13258, EC 2.3.1.293). Catalysed by meromycolic acid 3-oxoacyl-[acyl-carrier protein] synthase I: fabF (AS9A_1223).
(5) Long-chain 3-oxoacyl-[acyl-carrier protein] => Long-chain (3R)-3-hydroxyacyl-[acyl-carrier protein]. Long-chain (3R)-3-hydroxyacyl-[acyl-carrier protein] + NADP+ <=> Long-chain 3-oxoacyl-[acyl-carrier protein] + NADPH + H+ (R13259, EC 1.1.1.-). Catalysed by meromycolic acid 3-oxoacyl-[acyl-carrier protein] reductase: fabG1 (AS9A_1921).
(6) Long-chain (3R)-3-hydroxyacyl-[acyl-carrier protein] => Long-chain trans-2-enoyl-[acyl-carrier protein]. Long-chain (3R)-3-hydroxyacyl-[acyl-carrier protein] <=> Long-chain trans-2-enoyl-[acyl-carrier protein] + H2O (R13260, EC 4.2.1.-). Catalysed by meromycolic acid (3R)-3-hydroxyacyl-[acyl-carrier protein] dehydratase HadA: AS9A_0395; meromycolic acid (3R)-3-hydroxyacyl-[acyl-carrier protein] dehydratase HadB: hadB (AS9A_0396).
(7) Long-chain trans-2-enoyl-[acyl-carrier protein] => Long-chain acyl-[acyl-carrier protein]. Long-chain acyl-[acyl-carrier protein] + NAD+ <=> Long-chain trans-2-enoyl-[acyl-carrier protein] + NADH + H+ (R13261, EC 1.3.1.118). Catalysed by meromycolic acid enoyl-[acyl-carrier protein] reductase: AS9A_1922.
(8) From the product of step 2: Very-long-chain acyl-[acyl-carrier protein] + Malonyl-[acyl-carrier protein] => Very-long-chain 3-oxoacyl-[acyl-carrier protein]. Very-long-chain acyl-[acyl-carrier protein] + Malonyl-[acyl-carrier protein] <=> Very-long-chain 3-oxoacyl-[acyl-carrier protein] + CO2 + Acyl-carrier protein (R13262, EC 2.3.1.293). Catalysed by meromycolic acid 3-oxoacyl-[acyl-carrier protein] synthase I: fabF.
(9) Very-long-chain 3-oxoacyl-[acyl-carrier protein] => Very-long-chain (3R)-3-hydroxyacyl-[acyl-carrier protein]. Very-long-chain (3R)-3-hydroxyacyl-[acyl-carrier protein] + NADP+ <=> Very-long-chain 3-oxoacyl-[acyl-carrier protein] + NADPH + H+ (R13263, EC 1.1.1.-). Catalysed by meromycolic acid 3-oxoacyl-[acyl-carrier protein] reductase: fabG1.
(10) Very-long-chain (3R)-3-hydroxyacyl-[acyl-carrier protein] => Very-long-chain trans-2-enoyl-[acyl-carrier protein]. Very-long-chain (3R)-3-hydroxyacyl-[acyl-carrier protein] <=> Very-long-chain trans-2-enoyl-[acyl-carrier protein] + H2O (R13264, EC 4.2.1.-). Catalysed by meromycolic acid (3R)-3-hydroxyacyl-[acyl-carrier protein] dehydratase HadA: AS9A_0395; meromycolic acid (3R)-3-hydroxyacyl-[acyl-carrier protein] dehydratase HadB: hadB.
(11) Very-long-chain trans-2-enoyl-[acyl-carrier protein] => Very-long-chain acyl-[acyl-carrier protein]. Very-long-chain acyl-[acyl-carrier protein] + NAD+ <=> Very-long-chain trans-2-enoyl-[acyl-carrier protein] + NADH + H+ (R13265, EC 1.3.1.118). Catalysed by meromycolic acid enoyl-[acyl-carrier protein] reductase: AS9A_1922.
(12) From the product of step 2: Ultra-long-chain mono-unsaturated acyl-[acyl-carrier protein] + Malonyl-[acyl-carrier protein] => Ultra-long-chain mono-unsaturated 3-oxo-fatty acyl-[acyl-carrier protein]. Ultra-long-chain mono-unsaturated acyl-[acyl-carrier protein] + Malonyl-[acyl-carrier protein] <=> Ultra-long-chain mono-unsaturated 3-oxo-fatty acyl-[acyl-carrier protein] + CO2 + Acyl-carrier protein (R13266, EC 2.3.1.293). Catalysed by meromycolic acid 3-oxoacyl-[acyl-carrier protein] synthase I: fabF.
(13) Ultra-long-chain mono-unsaturated 3-oxo-fatty acyl-[acyl-carrier protein] => Ultra-long-chain mono-unsaturated (3R)-3-hydroxyacyl-[acyl-carrier protein]. Ultra-long-chain mono-unsaturated (3R)-3-hydroxyacyl-[acyl-carrier protein] + NADP+ <=> Ultra-long-chain mono-unsaturated 3-oxo-fatty acyl-[acyl-carrier protein] + NADPH + H+ (R13267, EC 1.1.1.-). Catalysed by meromycolic acid 3-oxoacyl-[acyl-carrier protein] reductase: fabG1.
(14) Ultra-long-chain mono-unsaturated (3R)-3-hydroxyacyl-[acyl-carrier protein] => Ultra-long-chain mono-unsaturated trans-2-enoyl-[acyl-carrier protein]. Ultra-long-chain mono-unsaturated (3R)-3-hydroxyacyl-[acyl-carrier protein] <=> Ultra-long-chain mono-unsaturated trans-2-enoyl-[acyl-carrier protein] + H2O (R13268, EC 4.2.1.-). Catalysed by meromycolic acid (3R)-3-hydroxyacyl-[acyl-carrier protein] dehydratase HadA: AS9A_0395; meromycolic acid (3R)-3-hydroxyacyl-[acyl-carrier protein] dehydratase HadB: hadB.
(15) Ultra-long-chain mono-unsaturated trans-2-enoyl-[acyl-carrier protein] => Ultra-long-chain mono-unsaturated acyl-[acyl-carrier protein]. Ultra-long-chain mono-unsaturated acyl-[acyl-carrier protein] + NAD+ <=> Ultra-long-chain mono-unsaturated trans-2-enoyl-[acyl-carrier protein] + NADH + H+ (R13269, EC 1.3.1.118). Catalysed by meromycolic acid enoyl-[acyl-carrier protein] reductase: AS9A_1922.

Reaction sequence 2 (genes listed for only part of it)
(1) Acetyl-CoA => Malonyl-CoA. Reaction R00742 (AS9A_3838, AS9A_1222), as in step 1 of reaction sequence 1.
(2) Malonyl-CoA + Acyl-carrier protein => Malonyl-[acyl-carrier protein]. Reaction R01626 (fabD, AS9A_3620), as in step 2 of reaction sequence 1.
(3) Long-chain acyl-CoA + Malonyl-[acyl-carrier protein] => Long-chain 3-oxoacyl-[acyl-carrier protein]. Reaction R13257 (fabH, fabH3), as in step 3 of reaction sequence 1.
(4) From the product of step 2: Long-chain acyl-[acyl-carrier protein] + Malonyl-[acyl-carrier protein] => Long-chain 3-oxoacyl-[acyl-carrier protein]. Reaction R13258 (fabF), as in step 4 of reaction sequence 1.
(5) Long-chain 3-oxoacyl-[acyl-carrier protein] => Long-chain (3R)-3-hydroxyacyl-[acyl-carrier protein]. Reaction R13259 (fabG1), as in step 5 of reaction sequence 1.
(6) Long-chain (3R)-3-hydroxyacyl-[acyl-carrier protein] => Long-chain trans-2-enoyl-[acyl-carrier protein]. Reaction R13260 (AS9A_0395, hadB), as in step 6 of reaction sequence 1.
(7) Long-chain trans-2-enoyl-[acyl-carrier protein] => Long-chain acyl-[acyl-carrier protein]. Reaction R13261 (AS9A_1922), as in step 7 of reaction sequence 1.
(8) From the product of step 2: Very-long-chain acyl-[acyl-carrier protein] + Malonyl-[acyl-carrier protein] => Very-long-chain 3-oxoacyl-[acyl-carrier protein]. Reaction R13262 (fabF), as in step 8 of reaction sequence 1.
(9) Very-long-chain 3-oxoacyl-[acyl-carrier protein] => Very-long-chain (3R)-3-hydroxyacyl-[acyl-carrier protein]. Reaction R13263 (fabG1), as in step 9 of reaction sequence 1.
(10) Very-long-chain (3R)-3-hydroxyacyl-[acyl-carrier protein] => Very-long-chain trans-2-enoyl-[acyl-carrier protein]. Reaction R13264 (AS9A_0395, hadB), as in step 10 of reaction sequence 1.
(11) Very-long-chain trans-2-enoyl-[acyl-carrier protein] => Very-long-chain acyl-[acyl-carrier protein]. Reaction R13265 (AS9A_1922), as in step 11 of reaction sequence 1.
(12) From the product of step 2: Ultra-long-chain mono-unsaturated acyl-[acyl-carrier protein] + Malonyl-[acyl-carrier protein] => Ultra-long-chain mono-unsaturated 3-oxo-fatty acyl-[acyl-carrier protein]. Reaction R13266 (fabF), as in step 12 of reaction sequence 1.
(13) Ultra-long-chain mono-unsaturated 3-oxo-fatty acyl-[acyl-carrier protein] => Ultra-long-chain mono-unsaturated (3R)-3-hydroxyacyl-[acyl-carrier protein]. Reaction R13267 (fabG1), as in step 13 of reaction sequence 1.
(14) Ultra-long-chain mono-unsaturated (3R)-3-hydroxyacyl-[acyl-carrier protein] => Ultra-long-chain mono-unsaturated trans-2-enoyl-[acyl-carrier protein]. Reaction R13268 (AS9A_0395, hadB), as in step 14 of reaction sequence 1.
(15) Ultra-long-chain mono-unsaturated trans-2-enoyl-[acyl-carrier protein] => Ultra-long-chain mono-unsaturated acyl-[acyl-carrier protein]. Reaction R13269 (AS9A_1922), as in step 15 of reaction sequence 1.
(16) From the product of step 2: Ultra-long-chain di-unsaturated acyl-[acyl-carrier protein] + Malonyl-[acyl-carrier protein] => Ultra-long-chain di-unsaturated 3-oxo-fatty acyl-[acyl-carrier protein]. Reaction R13270. No gene is listed for this step.
(17) Ultra-long-chain di-unsaturated 3-oxo-fatty acyl-[acyl-carrier protein] => Ultra-long-chain di-unsaturated (3R)-3-hydroxyacyl-[acyl-carrier protein]. Ultra-long-chain di-unsaturated (3R)-3-hydroxyacyl-[acyl-carrier protein] + NADP+ <=> Ultra-long-chain di-unsaturated 3-oxo-fatty acyl-[acyl-carrier protein] + NADPH + H+ (R13271, EC 1.1.1.-). Catalysed by meromycolic acid 3-oxoacyl-[acyl-carrier protein] reductase: fabG1.
(18) Ultra-long-chain di-unsaturated (3R)-3-hydroxyacyl-[acyl-carrier protein] => Ultra-long-chain di-unsaturated trans-2-enoyl-[acyl-carrier protein]. Ultra-long-chain di-unsaturated (3R)-3-hydroxyacyl-[acyl-carrier protein] <=> Ultra-long-chain di-unsaturated trans-2-enoyl-[acyl-carrier protein] + H2O (R13272, EC 4.2.1.-). Catalysed by meromycolic acid (3R)-3-hydroxyacyl-[acyl-carrier protein] dehydratase HadB: hadB.
(19) Ultra-long-chain di-unsaturated trans-2-enoyl-[acyl-carrier protein] => Ultra-long-chain di-unsaturated acyl-[acyl-carrier protein]. Ultra-long-chain di-unsaturated acyl-[acyl-carrier protein] + NAD+ <=> Ultra-long-chain di-unsaturated trans-2-enoyl-[acyl-carrier protein] + NADH + H+ (R13273, EC 1.3.1.118). Catalysed by meromycolic acid enoyl-[acyl-carrier protein] reductase: AS9A_1922.

Reaction sequence 3
(1) Very-long-chain acyl-CoA => Very-long-chain alpha-carboxyacyl-CoA. ATP + Very-long-chain acyl-CoA + HCO3- <=> ADP + Orthophosphate + Very-long-chain alpha-carboxyacyl-CoA (R13256, EC 6.4.1.-). Catalysed by acetyl-CoA/propionyl-CoA/long-chain acyl-CoA carboxylase, biotin carboxylase, biotin carboxyl carrier protein: AS9A_3838; long-chain acyl-CoA carboxylase carboxyl transferase subunit: AS9A_0109; propionyl-CoA/long-chain acyl-CoA carboxylase carboxyl transferase subunit: AS9A_3832.
(2) New starting compound: Meromycolic acid => Meromycoloyl-[acp Pks13]. ATP + Meromycolic acid + Acyl-carrier protein <=> AMP + Diphosphate + Meromycoloyl-[acp Pks13] (R13274, EC 6.2.1.-). Catalysed by fatty acyl-AMP ligase FadD32: AS9A_0107.
(3) Meromycoloyl-[acp Pks13] + Very-long-chain alpha-carboxyacyl-CoA + alpha,alpha-Trehalose => Trehalose mycolic-beta-ketoester. Meromycoloyl-[acp] + Very-long-chain alpha-carboxyacyl-CoA + alpha,alpha-Trehalose <=> Trehalose mycolic-beta-ketoester + CoA + CO2 + Acyl-carrier protein (R13275). Catalysed by polyketide synthase 13: AS9A_0108.
(4) Trehalose mycolic-beta-ketoester => Trehalose monomycolate. Trehalose monomycolate + NADP+ <=> Trehalose mycolic-beta-ketoester + NADPH + H+ (R13276). Catalysed by mycolic acid reductase: AS9A_1039.
(5) Trehalose monomycolate => Trehalose dimycolate. 2 Trehalose monomycolate <=> alpha,alpha-Trehalose + Trehalose dimycolate (R13277, EC 2.3.1.122). Catalysed by diacylglycerol O-acyltransferase / trehalose O-mycolyltransferase / mycolyltransferase Ag85: AS9A_0103.
(6) From the product of step 4: Trehalose monomycolate => mAGP. Trehalose monomycolate + AGP <=> alpha,alpha-Trehalose + mAGP (R13278, EC 2.3.1.-). Catalysed by diacylglycerol O-acyltransferase / trehalose O-mycolyltransferase / mycolyltransferase Ag85: AS9A_0103.
(7) From the product of step 4: Trehalose monomycolate + D-Glucose => Glucose monomycolate. Trehalose monomycolate + D-Glucose <=> alpha,alpha-Trehalose + Glucose monomycolate (R13280, EC 2.3.1.-). Catalysed by diacylglycerol O-acyltransferase / trehalose O-mycolyltransferase / mycolyltransferase Ag85: AS9A_0103.

Further reactions
* Apo-[acyl-carrier protein] => Acyl-carrier protein. CoA + Apo-[acyl-carrier protein] <=> Adenosine 3',5'-bisphosphate + Acyl-carrier protein (R01625, EC 2.7.8.7). Catalysed by holo-[acyl-carrier protein] synthase: acpS (AS9A_3619); enterobactin synthetase component D / holo-[acyl-carrier protein] synthase: AS9A_1630.

Other genes on the map
* AS9A_1224: Acyl carrier protein [K02078]
* AS9A_2730: Acyl carrier protein [K02078]

This pathway is Mycolic acid biosynthesis - Hoyosella subflava.
KEGG pathway asd00074
Class: Metabolism > Lipid metabolism

Modules complete in this genome
* Meromycolic acid biosynthesis, initiation and elongation FAS II (KasA) (M00885)
